Pathway: Benzoate degradation - Myxococcus xanthus
KEGG pathway mxa00362
Organism: Myxococcus xanthus (Prokaryotes > Bacteria > Myxococcota > Myxococcus)
Projected from a reference pathway through KEGG orthologs, so not all of it need apply to this organism.
Class: Metabolism > Xenobiotics biodegradation and metabolism

Reactions:
2-Oxo-2,3-dihydrofuran-5-acetate => 3-Oxoadipate. 2-Oxo-2,3-dihydrofuran-5-acetate + H2O <=> 3-Oxoadipate (R02991, EC 3.1.1.24). Catalysed by 3-oxoadipate enol-lactonase: MXAN_1375, MXAN_7232, MXAN_7315.
Cyclohexane-1-carboxylate => trans-4-Hydroxycyclohexanecarboxylate. Cyclohexane-1-carboxylate + 2 Reduced ferredoxin + Oxygen + 2 H+ <=> trans-4-Hydroxycyclohexanecarboxylate + 2 Oxidized ferredoxin + H2O (R13327, EC 1.14.15.40). Catalysed by ferredoxin, 2Fe-2S: MXAN_5006.
2-Hydroxymuconate semialdehyde => 2-Hydroxymuconate. 2-Hydroxymuconate semialdehyde + NAD+ + H2O <=> 2-Hydroxymuconate + NADH + H+ (R02762, EC 1.2.1.85). Catalysed by aminomuconate-semialdehyde/2-hydroxymuconate-6-semialdehyde dehydrogenase: MXAN_0921.
gamma-Oxalocrotonate => 2-Hydroxy-2,4-pentadienoate. gamma-Oxalocrotonate <=> 2-Hydroxy-2,4-pentadienoate + CO2 (R02602, EC 4.1.1.77). Catalysed by 2-oxo-3-hexenedioate decarboxylase: MXAN_0925.
3-Oxoadipyl-CoA => Succinyl-CoA + Acetyl-CoA. Succinyl-CoA + Acetyl-CoA <=> CoA + 3-Oxoadipyl-CoA (R00829, EC 2.3.1.16). Catalysed by acetyl-CoA acyltransferase: MXAN_5372, MXAN_5135.
3-Hydroxypimeloyl-CoA => 3-Oxopimeloyl-CoA. 3-Hydroxypimeloyl-CoA + NAD+ <=> 3-Oxopimeloyl-CoA + NADH + H+ (R05305, EC 1.1.1.35). Catalysed by 3-hydroxyacyl-CoA dehydrogenase / enoyl-CoA hydratase / 3-hydroxybutyryl-CoA epimerase: fadJ (MXAN_6987), fadJ (MXAN_5371); 3-hydroxyacyl-CoA dehydrogenase: MXAN_5136.
3-Oxopimeloyl-CoA => Glutaryl-CoA. 3-Oxopimeloyl-CoA + CoA <=> Glutaryl-CoA + Acetyl-CoA (R05586, EC 2.3.1.16). Catalysed by acetyl-CoA acyltransferase: MXAN_5372, MXAN_5135.
Crotonoyl-CoA => (S)-3-Hydroxybutanoyl-CoA. (S)-3-Hydroxybutanoyl-CoA <=> Crotonoyl-CoA + H2O (R03026, EC 4.2.1.17). Catalysed by 3-hydroxyacyl-CoA dehydrogenase / enoyl-CoA hydratase / 3-hydroxybutyryl-CoA epimerase: fadJ.
(S)-3-Hydroxybutanoyl-CoA => Acetoacetyl-CoA. (S)-3-Hydroxybutanoyl-CoA + NADP+ <=> Acetoacetyl-CoA + NADPH + H+ (R01976, EC 1.1.1.157). Catalysed by 3-hydroxybutyryl-CoA dehydrogenase: MXAN_2179, mmgB (MXAN_3800).
Acetoacetyl-CoA => Acetyl-CoA. 2 Acetyl-CoA <=> CoA + Acetoacetyl-CoA (R00238, EC 2.3.1.16, 2.3.1.9). Catalysed by acetyl-CoA C-acetyltransferase: MXAN_3791, MXAN_6988; acetyl-CoA acyltransferase: MXAN_5372, MXAN_5135.
